A KEGG organism pathway
Organism: Thermococcus thioreducens (Prokaryotes > Archaea > Methanobacteriota > Thermococcus)
Projected from a reference pathway through KEGG orthologs, so not all of it need apply to this organism.
Only part of this genome's gene assignments is listed here.

[Reactions]
* L-Tyrosine => L-Tyrosyl-tRNA(Tyr). ATP + L-Tyrosine + tRNA(Tyr) <=> AMP + Diphosphate + L-Tyrosyl-tRNA(Tyr) (R02918, EC 6.1.1.1). Catalysed by tyrosyl-tRNA synthetase: A3L14_08055.
* L-Alanine => L-Alanyl-tRNA. ATP + L-Alanine + tRNA(Ala) <=> AMP + Diphosphate + L-Alanyl-tRNA (R03038, EC 6.1.1.7). Catalysed by alanyl-tRNA synthetase: A3L14_00630, A3L14_00740, A3L14_07485, A3L14_10275.
* L-Arginine => L-Arginyl-tRNA(Arg). ATP + L-Arginine + tRNA(Arg) <=> AMP + Diphosphate + L-Arginyl-tRNA(Arg) (R03646, EC 6.1.1.19). Catalysed by arginyl-tRNA synthetase: A3L14_04940.
* L-Asparagine => L-Asparaginyl-tRNA(Asn). ATP + L-Asparagine + tRNA(Asn) <=> AMP + Diphosphate + L-Asparaginyl-tRNA(Asn) (R03648, EC 6.1.1.22). Catalysed by asparaginyl-tRNA synthetase: A3L14_02415, A3L14_07935.
* L-Cysteine => L-Cysteinyl-tRNA(Cys). ATP + L-Cysteine + tRNA(Cys) <=> AMP + Diphosphate + L-Cysteinyl-tRNA(Cys) (R03650, EC 6.1.1.16). Catalysed by cysteinyl-tRNA synthetase: A3L14_05445; cysteinyl-tRNA synthetase, unknown class: A3L14_06075.
* Glutaminyl-tRNA => L-Glutamyl-tRNA(Gln). Glutaminyl-tRNA + L-Glutamate + Orthophosphate + ADP <=> L-Glutamyl-tRNA(Gln) + L-Glutamine + ATP + H2O (R03905, EC 6.3.5.7). Catalysed by glutamyl-tRNA(Gln) amidotransferase subunit E: A3L14_04265; glutamyl-tRNA(Gln) amidotransferase subunit D: A3L14_04270.
* L-Histidine => L-Histidyl-tRNA(His). ATP + L-Histidine + tRNA(His) <=> AMP + Diphosphate + L-Histidyl-tRNA(His) (R03655, EC 6.1.1.21). Catalysed by histidyl-tRNA synthetase: A3L14_00570.
* L-Isoleucine => L-Isoleucyl-tRNA(Ile). ATP + L-Isoleucine + tRNA(Ile) <=> AMP + Diphosphate + L-Isoleucyl-tRNA(Ile) (R03656, EC 6.1.1.5). Catalysed by isoleucyl-tRNA synthetase: A3L14_00985.
* L-Leucine => L-Leucyl-tRNA. ATP + L-Leucine + tRNA(Leu) <=> AMP + Diphosphate + L-Leucyl-tRNA (R03657, EC 6.1.1.4). Catalysed by leucyl-tRNA synthetase: leuS (A3L14_02915).
* L-Lysine => L-Lysyl-tRNA. ATP + L-Lysine + tRNA(Lys) <=> AMP + Diphosphate + L-Lysyl-tRNA (R03658, EC 6.1.1.6). Catalysed by lysyl-tRNA synthetase, class I: A3L14_10050.
* L-Methionine => L-Methionyl-tRNA. ATP + L-Methionine + tRNA(Met) <=> AMP + Diphosphate + L-Methionyl-tRNA (R03659, EC 6.1.1.10). Catalysed by methionyl-tRNA synthetase: A3L14_05285.
* L-Phenylalanine => L-Phenylalanyl-tRNA(Phe). ATP + L-Phenylalanine + tRNA(Phe) <=> AMP + Diphosphate + L-Phenylalanyl-tRNA(Phe) (R03660, EC 6.1.1.20). Catalysed by phenylalanyl-tRNA synthetase alpha chain: A3L14_04225; phenylalanyl-tRNA synthetase beta chain: A3L14_04220.
* L-Proline => L-Prolyl-tRNA(Pro). ATP + L-Proline + tRNA(Pro) <=> AMP + Diphosphate + L-Prolyl-tRNA(Pro) (R03661, EC 6.1.1.15). Catalysed by prolyl-tRNA synthetase: A3L14_05225.
* L-Serine => L-Seryl-tRNA(Ser). ATP + L-Serine + tRNA(Ser) <=> AMP + Diphosphate + L-Seryl-tRNA(Ser) (R03662, EC 6.1.1.11). Catalysed by seryl-tRNA synthetase: A3L14_08610.
* L-Threonine => L-Threonyl-tRNA(Thr). ATP + L-Threonine + tRNA(Thr) <=> AMP + Diphosphate + L-Threonyl-tRNA(Thr) (R03663, EC 6.1.1.3). Catalysed by threonyl-tRNA synthetase: A3L14_04050.
* L-Tryptophan => L-Tryptophanyl-tRNA(Trp). ATP + L-Tryptophan + tRNA(Trp) <=> AMP + Diphosphate + L-Tryptophanyl-tRNA(Trp) (R03664, EC 6.1.1.2). Catalysed by tryptophanyl-tRNA synthetase: A3L14_00230.
* L-Valine => L-Valyl-tRNA(Val). ATP + L-Valine + tRNA(Val) <=> AMP + Diphosphate + L-Valyl-tRNA(Val) (R03665, EC 6.1.1.9). Catalysed by valyl-tRNA synthetase: A3L14_06000.
* L-Aspartate => L-Aspartyl-tRNA(Asp). tRNA(Asp) + L-Aspartate + ATP <=> L-Aspartyl-tRNA(Asp) + Diphosphate + AMP (R05577, EC 6.1.1.12). Catalysed by aspartyl-tRNA synthetase: aspC (A3L14_03865).
* L-Glutamate => L-Glutamyl-tRNA(Glu). tRNA(Glu) + L-Glutamate + ATP <=> L-Glutamyl-tRNA(Glu) + Diphosphate + AMP (R05578, EC 6.1.1.17). Catalysed by glutamyl-tRNA synthetase: gltX (A3L14_03565).
* L-Serine => L-Seryl-tRNA(Sec). ATP + L-Serine + tRNA(Sec) <=> AMP + Diphosphate + L-Seryl-tRNA(Sec) (R08218, EC 6.1.1.11). Catalysed by seryl-tRNA synthetase: A3L14_08610.

[Other genes on the map]
* A3L14_02700: tRNA-Pro [K14232]

Name of this pathway: Aminoacyl-tRNA biosynthesis - Thermococcus thioreducens
KEGG pathway ttd00970
Class: Genetic Information Processing > Translation
